# Coenzyme metabolism > FMN/FAD biosynthesis > pyrimidine phosphatase (PyrP)

Organism: Helianthus annuus
Source: MapMan bin assignment (PLAZA 5.0)

Genes assigned to this bin (1):
- HanXRQChr07g0189831

Identifier: 7.10.6
Parent bin: Coenzyme metabolism > FMN/FAD biosynthesis
